Organism: Vibrio toranzoniae. Proteins placed by automatic annotation (unreviewed entries).

Sub-pathway: 4-methyl-5-(2-phosphoethyl)-thiazole from 5-(2-hydroxyethyl)-4-methylthiazole
Step 1 of 1: hydroxyethylthiazole kinase (EC 2.7.1.50). Genes: thiM (APQ14_19150, A0A125P4R7)
  5-(2-hydroxyethyl)-4-methylthiazole + ATP = 4-methyl-5-(2-phosphooxyethyl)-thiazole + ADP + H(+) [RHEA:24212]

Sub-pathway: thiamine phosphate from 4-amino-2-methyl-5-diphosphomethylpyrimidine and 4-methyl-5-(2-phosphoethyl)-thiazole
Step 1 of 1: thiamine phosphate synthase (EC 2.5.1.3). Genes: thiE (APQ14_13190, A0A109D7I1)
  4-methyl-5-(2-phosphooxyethyl)-thiazole + 4-amino-2-methyl-5-(diphosphooxymethyl)pyrimidine + H(+) = thiamine phosphate + diphosphate [RHEA:22328]
  2-(2-carboxy-4-methylthiazol-5-yl)ethyl phosphate + 4-amino-2-methyl-5-(diphosphooxymethyl)pyrimidine + 2 H(+) = thiamine phosphate + CO2 + diphosphate [RHEA:47848]
  2-[(2R,5Z)-2-carboxy-4-methylthiazol-5(2H)-ylidene]ethyl phosphate + 4-amino-2-methyl-5-(diphosphooxymethyl)pyrimidine + 2 H(+) = thiamine phosphate + CO2 + diphosphate [RHEA:47844]
Step 1 of 1: thiamine phosphate synthase (EC 2.5.1.3). Genes: thiE (APQ14_19140, A0A109D4W5)
  2-[(2R,5Z)-2-carboxy-4-methylthiazol-5(2H)-ylidene]ethyl phosphate + 4-amino-2-methyl-5-(diphosphooxymethyl)pyrimidine + 2 H(+) = thiamine phosphate + CO2 + diphosphate [RHEA:47844]
  4-methyl-5-(2-phosphooxyethyl)-thiazole + 4-amino-2-methyl-5-(diphosphooxymethyl)pyrimidine + H(+) = thiamine phosphate + diphosphate [RHEA:22328]
  2-(2-carboxy-4-methylthiazol-5-yl)ethyl phosphate + 4-amino-2-methyl-5-(diphosphooxymethyl)pyrimidine + 2 H(+) = thiamine phosphate + CO2 + diphosphate [RHEA:47848]

Sub-pathway: thiamine diphosphate from thiamine phosphate
Step 1 of 1: thiamine-phosphate kinase (EC 2.7.4.16). Genes: thiL (APQ14_09465, A0A120DGD7)
  thiamine phosphate + ATP = thiamine diphosphate + ADP [RHEA:15913]

Not placed at a step:
Member: tRNA uracil 4-sulfurtransferase (EC 2.8.1.4). Genes: thiI (APQ14_09425, A0A109D8C7)
  [ThiI sulfur-carrier protein]-S-sulfanyl-L-cysteine + a uridine in tRNA + 2 reduced [2Fe-2S]-[ferredoxin] + ATP + H(+) = [ThiI sulfur-carrier protein]-L-cysteine + a 4-thiouridine in tRNA + 2 oxidized [2Fe-2S]-[ferredoxin] + AMP + diphosphate [RHEA:24176]
  [ThiS sulfur-carrier protein]-C-terminal Gly-Gly-AMP + S-sulfanyl-L-cysteinyl-[cysteine desulfurase] + AH2 = [ThiS sulfur-carrier protein]-C-terminal-Gly-aminoethanethioate + L-cysteinyl-[cysteine desulfurase] + A + AMP + 2 H(+) [RHEA:43340]
Member: phosphomethylpyrimidine synthase (EC 4.1.99.17). Genes: thiC (APQ14_13195, A0A120DFX6)
  5-amino-1-(5-phospho-beta-D-ribosyl)imidazole + S-adenosyl-L-methionine = 4-amino-2-methyl-5-(phosphooxymethyl)pyrimidine + CO + 5'-deoxyadenosine + formate + L-methionine + 3 H(+) [RHEA:24840]
Member: thiazole synthase (EC 2.8.1.10). Genes: thiG (APQ14_13175, A0A109D6Y2)
  [ThiS sulfur-carrier protein]-C-terminal-Gly-aminoethanethioate + 2-iminoacetate + 1-deoxy-D-xylulose 5-phosphate = [ThiS sulfur-carrier protein]-C-terminal Gly-Gly + 2-[(2R,5Z)-2-carboxy-4-methylthiazol-5(2H)-ylidene]ethyl phosphate + 2 H2O + H(+) [RHEA:26297]
Member: aminopyrimidine aminohydrolase (EC 3.5.99.2). Genes: APQ14_19155 (A0A120DF94)
  4-amino-5-aminomethyl-2-methylpyrimidine + H2O = 4-amino-5-hydroxymethyl-2-methylpyrimidine + NH4(+) [RHEA:31799]
  thiamine + H2O = 5-(2-hydroxyethyl)-4-methylthiazole + 4-amino-5-hydroxymethyl-2-methylpyrimidine + H(+) [RHEA:17509]
Other members. Genes: APQ14_19175 (A0A109D4X5)

Pathway: thiamine diphosphate biosynthesis (cofactor biosynthesis) in Vibrio toranzoniae.
